Citric Acid Cycle in Yangia pacifica DSM 26894
Subsystem of EMBL GEMs Yangia pacifica DSM 26894, a genome-scale metabolic model of Yangia pacifica DSM 26894. It holds 11 reactions and 16 genes.
The model file names no subsystems; reactions are grouped by the subsystem or pathway that their identifiers have in BiGG, VMH, KEGG or MetaCyc, so a group may be only a fragment of its pathway.

reaction | equation | compartment | EC | gene rule | PMID
AKGDb: Oxoglutarate dehydrogenase (dihydrolipoamide S-succinyltransferase) | CoA + S Succinyldihydrolipoamide => Succinyl-CoA + Dihydrolipoamide | cytosol | 2.3.1.61 | WP_092424980.1 | -
SUCOAS: Succinyl-CoA synthetase (ADP-forming) | ATP + CoA + Succinate <=> ADP + Phosphate + Succinyl-CoA | cytosol | 6.2.1.5 | (WP_092424985.1 and WP_092424987.1) or (WP_092424985.1 and WP_092431589.1) | -
FRD3: Fumarate reductase | 2-Demethylmenaquinol 8 + Fumarate => 2-Demethylmenaquinone 8 + Succinate | cytosol | 1.3.99.1 | - | -
FUM: Fumarase | Fumarate + H2O <=> L-Malate | cytosol | 4.2.1.2 | WP_092421027.1 | -
MDH: Malate dehydrogenase | L-Malate + NAD+ <=> H+ + NADH + Oxaloacetate | cytosol | 1.1.1.37 | WP_092421533.1 or WP_092424989.1 or WP_092426138.1 | -
CS: Citrate synthase | Acetyl-CoA + H2O + Oxaloacetate => Citrate + CoA + H+ | cytosol | 2.3.3.3 | WP_092421105.1 or WP_092567350.1 | -
ACONT: Aconitase | Citrate <=> Isocitrate | cytosol | 4.2.1.3 | WP_092420992.1 or WP_092428412.1 or WP_092430448.1 | -
ACONTb: Aconitase (half-reaction B, Isocitrate hydro-lyase) | Cis-Aconitate + H2O <=> Isocitrate | cytosol | 4.2.1.3 | WP_092420992.1 or WP_092428412.1 | -
ICDHyr: Isocitrate dehydrogenase (NADP) | Isocitrate + NADP+ <=> 2-Oxoglutarate + CO2 + NADPH | cytosol | 1.1.1.42 | WP_092421512.1 or WP_092424633.1 | -
ACONTa: Aconitase (half-reaction A, Citrate hydro-lyase) | Citrate <=> Cis-Aconitate + H2O | cytosol | 4.2.1.3 | WP_092420992.1 or WP_092428412.1 | -
SUCD1: Succinate dehydrogenase | FADH2 + Fumarate => FAD + Succinate | cytosol | 1.3.5.1 | WP_092426945.1 | -

Genes: WP_092420992.1, WP_092428412.1, WP_092430448.1, WP_092424980.1, WP_092421105.1, WP_092567350.1, WP_092421027.1, WP_092421512.1, WP_092424633.1, WP_092421533.1, WP_092424989.1, WP_092426138.1, WP_092426945.1, WP_092424985.1, WP_092424987.1, WP_092431589.1